EMBL GEMs Desulfuromonas thiophila DSM 8987: Cysteine Metabolism
Organism: Desulfuromonas thiophila DSM 8987
7 reactions and 9 genes.
The model file names no subsystems; reactions are grouped by the subsystem or pathway that their identifiers have in BiGG, VMH, KEGG or MetaCyc, so a group may be only a fragment of its pathway.

1. Alanyl aminopeptidase (cys-gly), EC 3.4.13.18
   Cys-Gly + H2O → L-Cysteine + Glycine  (cytosol)
   Genes: WP_092075474.1 or WP_092075550.1 or WP_092079567.1

2. 3',5'-bisphosphate nucleotidase, EC 3.1.3.7
   H2O + Adenosine 3',5'-bisphosphate → AMP + Phosphate  (cytosol)
   Genes: WP_092077435.1

3. Sulfate adenyltransferase, EC 2.7.7.4
   ATP + GTP + H2O + Sulfate → Adenosine 5'-phosphosulfate + GDP + Phosphate + Diphosphate  (cytosol)
   Genes: WP_092076061.1

4. Adenylyl-sulfate kinase, EC 2.7.1.25
   Adenosine 5'-phosphosulfate + ATP → ADP + H+ + 3'-Phosphoadenylyl sulfate  (cytosol)

5. Serine O-acetyltransferase, EC 2.3.1.30
   Acetyl-CoA + L-Serine ⇌ O-Acetyl-L-serine + CoA  (cytosol)
   Genes: WP_092077696.1

6. Cysteine synthase, EC 2.5.1.65
   O-Acetyl-L-serine + Hydrogen sulfide → Acetate + L-Cysteine + H+  (cytosol)
   Genes: WP_092075364.1 or WP_092078817.1

7. O-acetyl-L-serine sulfhydrylase, EC 2.5.1.47
   O-Acetyl-L-serine + Thiosulfate → Acetate + S-Sulfo-L-cysteine  (cytosol)
   Genes: WP_092078012.1

Genes: WP_092075474.1, WP_092075550.1, WP_092079567.1, WP_092077435.1, WP_092075364.1, WP_092078817.1, WP_092076061.1, WP_092077696.1, WP_092078012.1